Organism: Mus musculus (translated from human by orthology)
Evidence: text mining, prediction, high-throughput screens or automatic expansion of pathway diagrams; not curated as such by hand

Text-mined or predicted regulation:
- Thra (Thyroid hormone receptor alpha) induces transcription of [this gene product] [ExTRI; PMID 7763274]

Target: mt-Nd3
Identifier: P03899
Protein name: NADH-ubiquinone oxidoreductase chain 3